Pathway: Cationic antimicrobial peptide (CAMP) resistance - Kibdelosporangium phytohabitans
KEGG pathway kphy01503
Organism: Kibdelosporangium phytohabitans (Prokaryotes > Bacteria > Actinomycetota > Kibdelosporangium)
Projected from a reference pathway through KEGG orthologs, so not all of it need apply to this organism.
Class: Human Diseases > Drug resistance: antimicrobial

Cationic antimicrobial peptides (CAMPs) play an important role in host defense against microbial infection and are key components of the innate immune response. These are found among all classes of life ranging from prokaryotes to humans. In addition to the natural peptides, thousands of synthetic variants have been produced. CAMPs weaken the integrity of the bacterial inner and outer membranes and subsequently kill bacterial cells. On the other hand, bacteria have developed a number of mechanisms against CAMPs. These resistance mechanisms include decreased affinity to CAMPs by substitution of anionic cell surface constituents with cationic molecules; biosynthesis and crosslinking of cell envelope components; external trapping mechanisms that bind or neutralize the CAMPs by direct secretion of proteins, or the release of CAMPs binding molecules from the host cell surface; membrane efflux pumps; and production of peptidases.

Interactions and regulation (reference wiring, genes placed by orthology)
- AOZ06_24240 [lpxA] activates KDO2-lipid A.

Genes
- AOZ06_01400: N-acetylmuramoyl-L-alanine amidase [K01448; EC 3.5.1.28]
- AOZ06_52880: N-acetylmuramoyl-L-alanine amidase [K01448; EC 3.5.1.28]
- AOZ06_06830: serine protease [K04771; EC 3.4.21.107]
- AOZ06_00105: peptidylprolyl isomerase [K03767; EC 5.2.1.8]
- AOZ06_24240: UDP-N-acetylglucosamine acyltransferase [K00677; EC 2.3.1.129]
